Organism: Amborella trichopoda. Proteins placed by automatic annotation (unreviewed entries).

Member: tRNA (guanine(46)-N(7))-methyltransferase (EC 2.1.1.33). Genes: AMTR_s00004p00018810 (W1NDS0)
  guanosine(46) in tRNA + S-adenosyl-L-methionine = N(7)-methylguanosine(46) in tRNA + S-adenosyl-L-homocysteine [RHEA:42708]

Pathway: N(7)-methylguanine-tRNA biosynthesis (trna modification) in Amborella trichopoda.
